# Lipid metabolism > glycerolipid biosynthesis > phosphatidylethanolamine > extramitochondrial phosphatidylserine decarboxylation pathway > phosphatidylserine decarboxylase

Organism: Erigeron canadensis
Source: MapMan bin assignment (PLAZA 5.0)

Genes assigned to this bin (2):
- ECA236G2397
- ECA240G1941

Identifier: 5.2.4.2.1
Parent bin: Lipid metabolism > glycerolipid biosynthesis > phosphatidylethanolamine > extramitochondrial phosphatidylserine decarboxylation pathway
